Predicted complex ZNF284-ZNF738
Organism: Homo sapiens
Complex Portal accession: CPX-24670

Components:
- ZNF284 (Zinc finger protein 284, UniProt Q2VY69)
- ZNF738 (Zinc finger protein 738, UniProt Q8NE65)

hu.MAP: huMAP3_01798.1
Evidence: machine learning method evidence used in automatic assertion (ECO:0008004)